One subsystem of AGORA2 Paeniclostridium sordellii R32668, a genome-scale metabolic model of Paeniclostridium sordellii R32668, version 2.01: 29 reactions and 28 genes.
Reactions are grouped by the subsystem they have in other AGORA2 strains.

reaction | equation | compartment | EC | gene rule | PMID
6-phospho-beta-glucosidase | H2O + Salicin 6-phosphate → 2-(Hydroxymethyl)phenol + D-Glucose 6-phosphate | cytoplasm | 3.2.1.86 | Paeniclostridium_sordellii_R32668__.RAST.CDS.3560 or Paeniclostridium_sordellii_R32668__.RAST.CDS.2013 or Paeniclostridium_sordellii_R32668__.RAST.CDS.3561 | -
alpha-D-Glucose 6-phosphate ketol-isomerase | D-Glucose 6-phosphate ⇌ beta-D-glucose 6-phosphate | cytoplasm | 5.3.1.9 | Paeniclostridium_sordellii_R32668__.RAST.CDS.2942 | -
beta-D-Glucose 6-phosphate ketol-isomerase | beta-D-glucose 6-phosphate ⇌ D-Fructose 6-phosphate | cytoplasm | 5.3.1.9 | Paeniclostridium_sordellii_R32668__.RAST.CDS.2942 | -
Phosphofructokinase | ATP + D-Fructose 6-phosphate → ADP + D-Fructose 1,6-bisphosphate + H+ | cytoplasm | 2.7.1.11 | Paeniclostridium_sordellii_R32668__.RAST.CDS.2969 | -
Fructose-Bisphosphate Aldolase | D-Fructose 1,6-bisphosphate ⇌ Dihydroxyacetone phosphate + Glyceraldehyde 3-phosphate | cytoplasm | 4.1.2.13 | Paeniclostridium_sordellii_R32668__.RAST.CDS.3127 | -
Triose-Phosphate Isomerase | Dihydroxyacetone phosphate ⇌ Glyceraldehyde 3-phosphate | cytoplasm | 5.3.1.1 | Paeniclostridium_sordellii_R32668__.RAST.CDS.2889 | -
Glyceraldehyde-3-Phosphate Dehydrogenase | Glyceraldehyde 3-phosphate + NAD+ + phosphate ⇌ 3-Phospho-D-glyceroyl phosphate + H+ + NADH | cytoplasm | 1.2.1.12, 1.2.1.59 | Paeniclostridium_sordellii_R32668__.RAST.CDS.903 or Paeniclostridium_sordellii_R32668__.RAST.CDS.2891 | -
Phosphoglycerate Kinase | 3-Phospho-D-glycerate + ATP ⇌ 3-Phospho-D-glyceroyl phosphate + ADP | cytoplasm | 2.7.2.3 | Paeniclostridium_sordellii_R32668__.RAST.CDS.2890 | -
Fructose-Bisphosphatase | D-Fructose 1,6-bisphosphate + H2O → D-Fructose 6-phosphate + phosphate | cytoplasm | 3.1.3.11 | Paeniclostridium_sordellii_R32668__.RAST.CDS.3422 or Paeniclostridium_sordellii_R32668__.RAST.CDS.986 | -
Glucose-6-Phosphate Isomerase | D-Glucose 6-phosphate ⇌ D-Fructose 6-phosphate | cytoplasm | 5.3.1.9 | Paeniclostridium_sordellii_R32668__.RAST.CDS.2942 | -
Phosphoglucomutase | D-Glucose 1-phosphate ⇌ D-Glucose 6-phosphate | cytoplasm | 5.4.2.2, 5.4.2.5, 5.4.2.8 | - | -
Salicin 6 phosphate glucohydrolase | H2O + Salicin 6-phosphate → 2-(Hydroxymethyl)phenol + beta-D-glucose 6-phosphate | cytoplasm | 3.2.1.86 | Paeniclostridium_sordellii_R32668__.RAST.CDS.2013 or Paeniclostridium_sordellii_R32668__.RAST.CDS.3561 or Paeniclostridium_sordellii_R32668__.RAST.CDS.3560 | -
Arbutin 6-phosphate glucohydrolase | Arbutin 6-phosphate + H2O → D-Glucose 6-phosphate + Hydroquinone | cytoplasm | 3.2.1.86 | Paeniclostridium_sordellii_R32668__.RAST.CDS.2013 or Paeniclostridium_sordellii_R32668__.RAST.CDS.3561 or Paeniclostridium_sordellii_R32668__.RAST.CDS.3560 | -
Arbutin 6-phosphate glucohydrolase | Arbutin 6-phosphate + H2O → beta-D-glucose 6-phosphate + Hydroquinone | cytoplasm | 3.2.1.86 | Paeniclostridium_sordellii_R32668__.RAST.CDS.3560 or Paeniclostridium_sordellii_R32668__.RAST.CDS.2013 or Paeniclostridium_sordellii_R32668__.RAST.CDS.3561 | -
alcohol dehydrogenase (ethanol) | Ethanol + NAD+ ⇌ Acetaldehyde + H+ + NADH | cytoplasm | 1.1.1.1, 1.1.1.71 | Paeniclostridium_sordellii_R32668__.RAST.CDS.1801 or Paeniclostridium_sordellii_R32668__.RAST.CDS.3149 | -
Aldehyde Dehydrogenase (Acetaldehyde, NAD) | Acetaldehyde + H2O + NAD+ → Acetate + 2 H+ + NADH | cytoplasm | 1.2.1.3, 1.2.1.5 | Paeniclostridium_sordellii_R32668__.RAST.CDS.433 | -
Acetyl Coenzyme A Synthetase | Acetate + ATP + CoA → Acetyl-CoA + AMP + Diphosphate | cytoplasm | 6.2.1.1 | - | -
6-phospho-beta-glucosidase | 6-Phospho-beta-D-glucosyl-(1,4)-D-glucose + H2O → D-Glucose 6-phosphate + D-glucose | cytoplasm | 3.2.1.86 | Paeniclostridium_sordellii_R32668__.RAST.CDS.2013 or Paeniclostridium_sordellii_R32668__.RAST.CDS.3561 or Paeniclostridium_sordellii_R32668__.RAST.CDS.3560 | -
aldose 1-epimerase (glucose), reversible | beta D-glucose ⇌ D-glucose | cytoplasm | 5.1.3.3 | Paeniclostridium_sordellii_R32668__.RAST.CDS.1634 | -
Enolase | D-Glycerate 2-phosphate ⇌ H2O + Phosphoenolpyruvate | cytoplasm | 4.2.1.11 | Paeniclostridium_sordellii_R32668__.RAST.CDS.2887 | -
Pyruvate Kinase | ADP + H+ + Phosphoenolpyruvate → ATP + Pyruvate | cytoplasm | 2.7.1.40 | Paeniclostridium_sordellii_R32668__.RAST.CDS.2968 | -
L-Lactate Dehydrogenase | L-lactate + NAD+ ⇌ H+ + NADH + Pyruvate | cytoplasm | 1.1.1.27 | Paeniclostridium_sordellii_R32668__.RAST.CDS.2821 or Paeniclostridium_sordellii_R32668__.RAST.CDS.1626 | -
Pyruvate,phosphate dikinase. | ATP + phosphate + Pyruvate → AMP + H+ + Phosphoenolpyruvate + Diphosphate | cytoplasm | 2.7.9.1 | Paeniclostridium_sordellii_R32668__.RAST.CDS.277 | -
fructose-1-phosphate kinase | ATP + D-Fructose 1-phosphate → ADP + D-Fructose 1,6-bisphosphate + H+ | cytoplasm | 2.7.1.56 | Paeniclostridium_sordellii_R32668__.RAST.CDS.842 and Paeniclostridium_sordellii_R32668__.RAST.CDS.934 | -
glucose-1-phosphate adenylyltransferase | ATP + D-Glucose 1-phosphate + H+ → ADP alpha-D-glucoside(2-) + Diphosphate | cytoplasm | 2.7.7.27 | Paeniclostridium_sordellii_R32668__.RAST.CDS.3195 and Paeniclostridium_sordellii_R32668__.RAST.CDS.3196 | -
pyruvate dehydrogenase (dihydrolipoamide dehydrogenase) | dihydrolipoamide + NAD+ → H+ + lipoamide + NADH | cytoplasm | 1.8.1.4 | Paeniclostridium_sordellii_R32668__.RAST.CDS.3071 | -
Phosphofructokinase | ATP + D-Tagatose 6-phosphate → ADP + H+ + D-Tagatose 1,6-biphosphate | cytoplasm | 2.7.1.11 | (Paeniclostridium_sordellii_R32668__.RAST.CDS.842 and Paeniclostridium_sordellii_R32668__.RAST.CDS.934) or Paeniclostridium_sordellii_R32668__.RAST.CDS.2969 | -
Phosphoglycerate Mutase | D-Glycerate 2-phosphate ⇌ 3-Phospho-D-glycerate | cytoplasm | 5.4.2.1, 5.4.2.11, 5.4.2.12 | Paeniclostridium_sordellii_R32668__.RAST.CDS.1513 or Paeniclostridium_sordellii_R32668__.RAST.CDS.2888 | -
D-Glyceraldehyde:NAD+ Oxidoreductase Ec:1.2.1.3 | D-Glyceraldehyde + H2O + NAD+ ⇌ D-glycerate + 2 H+ + NADH | cytoplasm | 1.2.1.3 | Paeniclostridium_sordellii_R32668__.RAST.CDS.433 | -

Subsystem: Glycolysis/gluconeogenesis